ecModel (Yeast-Species-GEMs, ec_Naumovozyma_castellii_GEM): Reactions with no subsystem (part 14 of 16)
Organism: Naumovozyma castellii
3295 reactions and 569 genes.

reaction | equation | compartment | EC | gene rule | PMID
1-phosphatidyl-1D-myo-inositol 4,5-bisphosphate (1-16:1, 2-18:1) transport, cell envelope-ER membrane (reversible) | 1-phosphatidyl-1D-myo-inositol 4,5-bisphosphate (1-16:1, 2-18:1) [endoplasmic reticulum membrane] -> 1-phosphatidyl-1D-myo-inositol 4,5-bisphosphate (1-16:1, 2-18:1) [cell envelope] | several | - | - | -
1-phosphatidyl-1D-myo-inositol 4,5-bisphosphate (1-16:1, 2-18:1) transport, nucleus-cytoplasm (reversible) | 1-phosphatidyl-1D-myo-inositol 4,5-bisphosphate (1-16:1, 2-18:1) [cytoplasm] -> 1-phosphatidyl-1D-myo-inositol 4,5-bisphosphate (1-16:1, 2-18:1) [nucleus] | several | - | - | -
1-phosphatidyl-1D-myo-inositol 4,5-bisphosphate (1-16:1, 2-18:1) transport, nucleus-cytoplasm | 1-phosphatidyl-1D-myo-inositol 4,5-bisphosphate (1-16:1, 2-18:1) [nucleus] -> 1-phosphatidyl-1D-myo-inositol 4,5-bisphosphate (1-16:1, 2-18:1) [cytoplasm] | several | - | - | -
1-phosphatidyl-1D-myo-inositol 4,5-bisphosphate (1-18:0, 2-18:1) transport, cell envelope-cytoplasm | 1-phosphatidyl-1D-myo-inositol 4,5-bisphosphate (1-18:0, 2-18:1) [cell envelope] -> 1-phosphatidyl-1D-myo-inositol 4,5-bisphosphate (1-18:0, 2-18:1) [cytoplasm] | several | - | - | -
1-phosphatidyl-1D-myo-inositol 4,5-bisphosphate (1-18:0, 2-18:1) transport, cell envelope-cytoplasm (reversible) | 1-phosphatidyl-1D-myo-inositol 4,5-bisphosphate (1-18:0, 2-18:1) [cytoplasm] -> 1-phosphatidyl-1D-myo-inositol 4,5-bisphosphate (1-18:0, 2-18:1) [cell envelope] | several | - | - | -
1-phosphatidyl-1D-myo-inositol 4,5-bisphosphate (1-18:0, 2-18:1) transport, cell envelope-ER membrane | 1-phosphatidyl-1D-myo-inositol 4,5-bisphosphate (1-18:0, 2-18:1) [cell envelope] -> 1-phosphatidyl-1D-myo-inositol 4,5-bisphosphate (1-18:0, 2-18:1) [endoplasmic reticulum membrane] | several | - | - | -
1-phosphatidyl-1D-myo-inositol 4,5-bisphosphate (1-18:0, 2-18:1) transport, cell envelope-ER membrane (reversible) | 1-phosphatidyl-1D-myo-inositol 4,5-bisphosphate (1-18:0, 2-18:1) [endoplasmic reticulum membrane] -> 1-phosphatidyl-1D-myo-inositol 4,5-bisphosphate (1-18:0, 2-18:1) [cell envelope] | several | - | - | -
1-phosphatidyl-1D-myo-inositol 4,5-bisphosphate (1-18:0, 2-18:1) transport, nucleus-cytoplasm (reversible) | 1-phosphatidyl-1D-myo-inositol 4,5-bisphosphate (1-18:0, 2-18:1) [cytoplasm] -> 1-phosphatidyl-1D-myo-inositol 4,5-bisphosphate (1-18:0, 2-18:1) [nucleus] | several | - | - | -
1-phosphatidyl-1D-myo-inositol 4,5-bisphosphate (1-18:0, 2-18:1) transport, nucleus-cytoplasm | 1-phosphatidyl-1D-myo-inositol 4,5-bisphosphate (1-18:0, 2-18:1) [nucleus] -> 1-phosphatidyl-1D-myo-inositol 4,5-bisphosphate (1-18:0, 2-18:1) [cytoplasm] | several | - | - | -
1-phosphatidyl-1D-myo-inositol 4,5-bisphosphate (1-18:1, 2-18:1) transport, cell envelope-cytoplasm | 1-phosphatidyl-1D-myo-inositol 4,5-bisphosphate (1-18:1, 2-18:1) [cell envelope] -> 1-phosphatidyl-1D-myo-inositol 4,5-bisphosphate (1-18:1, 2-18:1) [cytoplasm] | several | - | - | -
1-phosphatidyl-1D-myo-inositol 4,5-bisphosphate (1-18:1, 2-18:1) transport, cell envelope-cytoplasm (reversible) | 1-phosphatidyl-1D-myo-inositol 4,5-bisphosphate (1-18:1, 2-18:1) [cytoplasm] -> 1-phosphatidyl-1D-myo-inositol 4,5-bisphosphate (1-18:1, 2-18:1) [cell envelope] | several | - | - | -
1-phosphatidyl-1D-myo-inositol 4,5-bisphosphate (1-18:1, 2-18:1) transport, cell envelope-ER membrane | 1-phosphatidyl-1D-myo-inositol 4,5-bisphosphate (1-18:1, 2-18:1) [cell envelope] -> 1-phosphatidyl-1D-myo-inositol 4,5-bisphosphate (1-18:1, 2-18:1) [endoplasmic reticulum membrane] | several | - | - | -
1-phosphatidyl-1D-myo-inositol 4,5-bisphosphate (1-18:1, 2-18:1) transport, cell envelope-ER membrane (reversible) | 1-phosphatidyl-1D-myo-inositol 4,5-bisphosphate (1-18:1, 2-18:1) [endoplasmic reticulum membrane] -> 1-phosphatidyl-1D-myo-inositol 4,5-bisphosphate (1-18:1, 2-18:1) [cell envelope] | several | - | - | -
1-phosphatidyl-1D-myo-inositol 4,5-bisphosphate (1-18:1, 2-18:1) transport, nucleus-cytoplasm (reversible) | 1-phosphatidyl-1D-myo-inositol 4,5-bisphosphate (1-18:1, 2-18:1) [cytoplasm] -> 1-phosphatidyl-1D-myo-inositol 4,5-bisphosphate (1-18:1, 2-18:1) [nucleus] | several | - | - | -
1-phosphatidyl-1D-myo-inositol 4,5-bisphosphate (1-18:1, 2-18:1) transport, nucleus-cytoplasm | 1-phosphatidyl-1D-myo-inositol 4,5-bisphosphate (1-18:1, 2-18:1) [nucleus] -> 1-phosphatidyl-1D-myo-inositol 4,5-bisphosphate (1-18:1, 2-18:1) [cytoplasm] | several | - | - | -
1-phosphatidyl-1D-myo-inositol 4-phosphate (1-16:0, 2-16:1) transport, cell envelope-cytoplasm | 1-phosphatidyl-1D-myo-inositol 4-phosphate (1-16:0, 2-16:1) [cell envelope] -> 1-phosphatidyl-1D-myo-inositol 4-phosphate (1-16:0, 2-16:1) [cytoplasm] | several | - | - | -
1-phosphatidyl-1D-myo-inositol 4-phosphate (1-16:0, 2-16:1) transport, cell envelope-cytoplasm (reversible) | 1-phosphatidyl-1D-myo-inositol 4-phosphate (1-16:0, 2-16:1) [cytoplasm] -> 1-phosphatidyl-1D-myo-inositol 4-phosphate (1-16:0, 2-16:1) [cell envelope] | several | - | - | -
1-phosphatidyl-1D-myo-inositol 4-phosphate (1-16:0, 2-16:1) transport, cell envelope-ER membrane | 1-phosphatidyl-1D-myo-inositol 4-phosphate (1-16:0, 2-16:1) [cell envelope] -> 1-phosphatidyl-1D-myo-inositol 4-phosphate (1-16:0, 2-16:1) [endoplasmic reticulum membrane] | several | - | - | -
1-phosphatidyl-1D-myo-inositol 4-phosphate (1-16:0, 2-16:1) transport, cell envelope-ER membrane (reversible) | 1-phosphatidyl-1D-myo-inositol 4-phosphate (1-16:0, 2-16:1) [endoplasmic reticulum membrane] -> 1-phosphatidyl-1D-myo-inositol 4-phosphate (1-16:0, 2-16:1) [cell envelope] | several | - | - | -
1-phosphatidyl-1D-myo-inositol 4-phosphate (1-16:1, 2-16:1) transport, cell envelope-cytoplasm | 1-phosphatidyl-1D-myo-inositol 4-phosphate (1-16:1, 2-16:1) [cell envelope] -> 1-phosphatidyl-1D-myo-inositol 4-phosphate (1-16:1, 2-16:1) [cytoplasm] | several | - | - | -
1-phosphatidyl-1D-myo-inositol 4-phosphate (1-16:1, 2-16:1) transport, cell envelope-cytoplasm (reversible) | 1-phosphatidyl-1D-myo-inositol 4-phosphate (1-16:1, 2-16:1) [cytoplasm] -> 1-phosphatidyl-1D-myo-inositol 4-phosphate (1-16:1, 2-16:1) [cell envelope] | several | - | - | -
1-phosphatidyl-1D-myo-inositol 4-phosphate (1-16:1, 2-16:1) transport, cell envelope-ER membrane | 1-phosphatidyl-1D-myo-inositol 4-phosphate (1-16:1, 2-16:1) [cell envelope] -> 1-phosphatidyl-1D-myo-inositol 4-phosphate (1-16:1, 2-16:1) [endoplasmic reticulum membrane] | several | - | - | -
1-phosphatidyl-1D-myo-inositol 4-phosphate (1-16:1, 2-16:1) transport, cell envelope-ER membrane (reversible) | 1-phosphatidyl-1D-myo-inositol 4-phosphate (1-16:1, 2-16:1) [endoplasmic reticulum membrane] -> 1-phosphatidyl-1D-myo-inositol 4-phosphate (1-16:1, 2-16:1) [cell envelope] | several | - | - | -
1-phosphatidyl-1D-myo-inositol 4-phosphate (1-18:0, 2-16:1) transport, cell envelope-cytoplasm | 1-phosphatidyl-1D-myo-inositol 4-phosphate (1-18:0, 2-16:1) [cell envelope] -> 1-phosphatidyl-1D-myo-inositol 4-phosphate (1-18:0, 2-16:1) [cytoplasm] | several | - | - | -
1-phosphatidyl-1D-myo-inositol 4-phosphate (1-18:0, 2-16:1) transport, cell envelope-cytoplasm (reversible) | 1-phosphatidyl-1D-myo-inositol 4-phosphate (1-18:0, 2-16:1) [cytoplasm] -> 1-phosphatidyl-1D-myo-inositol 4-phosphate (1-18:0, 2-16:1) [cell envelope] | several | - | - | -
1-phosphatidyl-1D-myo-inositol 4-phosphate (1-18:0, 2-16:1) transport, cell envelope-ER membrane | 1-phosphatidyl-1D-myo-inositol 4-phosphate (1-18:0, 2-16:1) [cell envelope] -> 1-phosphatidyl-1D-myo-inositol 4-phosphate (1-18:0, 2-16:1) [endoplasmic reticulum membrane] | several | - | - | -
1-phosphatidyl-1D-myo-inositol 4-phosphate (1-18:0, 2-16:1) transport, cell envelope-ER membrane (reversible) | 1-phosphatidyl-1D-myo-inositol 4-phosphate (1-18:0, 2-16:1) [endoplasmic reticulum membrane] -> 1-phosphatidyl-1D-myo-inositol 4-phosphate (1-18:0, 2-16:1) [cell envelope] | several | - | - | -
1-phosphatidyl-1D-myo-inositol 4-phosphate (1-18:1, 2-16:1) transport, cell envelope-cytoplasm | 1-phosphatidyl-1D-myo-inositol 4-phosphate (1-18:1, 2-16:1) [cell envelope] -> 1-phosphatidyl-1D-myo-inositol 4-phosphate (1-18:1, 2-16:1) [cytoplasm] | several | - | - | -
1-phosphatidyl-1D-myo-inositol 4-phosphate (1-18:1, 2-16:1) transport, cell envelope-cytoplasm (reversible) | 1-phosphatidyl-1D-myo-inositol 4-phosphate (1-18:1, 2-16:1) [cytoplasm] -> 1-phosphatidyl-1D-myo-inositol 4-phosphate (1-18:1, 2-16:1) [cell envelope] | several | - | - | -
1-phosphatidyl-1D-myo-inositol 4-phosphate (1-18:1, 2-16:1) transport, cell envelope-ER membrane | 1-phosphatidyl-1D-myo-inositol 4-phosphate (1-18:1, 2-16:1) [cell envelope] -> 1-phosphatidyl-1D-myo-inositol 4-phosphate (1-18:1, 2-16:1) [endoplasmic reticulum membrane] | several | - | - | -
1-phosphatidyl-1D-myo-inositol 4-phosphate (1-18:1, 2-16:1) transport, cell envelope-ER membrane (reversible) | 1-phosphatidyl-1D-myo-inositol 4-phosphate (1-18:1, 2-16:1) [endoplasmic reticulum membrane] -> 1-phosphatidyl-1D-myo-inositol 4-phosphate (1-18:1, 2-16:1) [cell envelope] | several | - | - | -
1-phosphatidyl-1D-myo-inositol 4-phosphate (1-16:0, 2-18:1) transport, cell envelope-cytoplasm | 1-phosphatidyl-1D-myo-inositol 4-phosphate (1-16:0, 2-18:1) [cell envelope] -> 1-phosphatidyl-1D-myo-inositol 4-phosphate (1-16:0, 2-18:1) [cytoplasm] | several | - | - | -
1-phosphatidyl-1D-myo-inositol 4-phosphate (1-16:0, 2-18:1) transport, cell envelope-cytoplasm (reversible) | 1-phosphatidyl-1D-myo-inositol 4-phosphate (1-16:0, 2-18:1) [cytoplasm] -> 1-phosphatidyl-1D-myo-inositol 4-phosphate (1-16:0, 2-18:1) [cell envelope] | several | - | - | -
1-phosphatidyl-1D-myo-inositol 4-phosphate (1-16:0, 2-18:1) transport, cell envelope-ER membrane | 1-phosphatidyl-1D-myo-inositol 4-phosphate (1-16:0, 2-18:1) [cell envelope] -> 1-phosphatidyl-1D-myo-inositol 4-phosphate (1-16:0, 2-18:1) [endoplasmic reticulum membrane] | several | - | - | -
1-phosphatidyl-1D-myo-inositol 4-phosphate (1-16:0, 2-18:1) transport, cell envelope-ER membrane (reversible) | 1-phosphatidyl-1D-myo-inositol 4-phosphate (1-16:0, 2-18:1) [endoplasmic reticulum membrane] -> 1-phosphatidyl-1D-myo-inositol 4-phosphate (1-16:0, 2-18:1) [cell envelope] | several | - | - | -
1-phosphatidyl-1D-myo-inositol 4-phosphate (1-16:1, 2-18:1) transport, cell envelope-cytoplasm | 1-phosphatidyl-1D-myo-inositol 4-phosphate (1-16:1, 2-18:1) [cell envelope] -> 1-phosphatidyl-1D-myo-inositol 4-phosphate (1-16:1, 2-18:1) [cytoplasm] | several | - | - | -
1-phosphatidyl-1D-myo-inositol 4-phosphate (1-16:1, 2-18:1) transport, cell envelope-cytoplasm (reversible) | 1-phosphatidyl-1D-myo-inositol 4-phosphate (1-16:1, 2-18:1) [cytoplasm] -> 1-phosphatidyl-1D-myo-inositol 4-phosphate (1-16:1, 2-18:1) [cell envelope] | several | - | - | -
1-phosphatidyl-1D-myo-inositol 4-phosphate (1-16:1, 2-18:1) transport, cell envelope-ER membrane | 1-phosphatidyl-1D-myo-inositol 4-phosphate (1-16:1, 2-18:1) [cell envelope] -> 1-phosphatidyl-1D-myo-inositol 4-phosphate (1-16:1, 2-18:1) [endoplasmic reticulum membrane] | several | - | - | -
1-phosphatidyl-1D-myo-inositol 4-phosphate (1-16:1, 2-18:1) transport, cell envelope-ER membrane (reversible) | 1-phosphatidyl-1D-myo-inositol 4-phosphate (1-16:1, 2-18:1) [endoplasmic reticulum membrane] -> 1-phosphatidyl-1D-myo-inositol 4-phosphate (1-16:1, 2-18:1) [cell envelope] | several | - | - | -
1-phosphatidyl-1D-myo-inositol 4-phosphate (1-18:0, 2-18:1) transport, cell envelope-cytoplasm | 1-phosphatidyl-1D-myo-inositol 4-phosphate (1-18:0, 2-18:1) [cell envelope] -> 1-phosphatidyl-1D-myo-inositol 4-phosphate (1-18:0, 2-18:1) [cytoplasm] | several | - | - | -
1-phosphatidyl-1D-myo-inositol 4-phosphate (1-18:0, 2-18:1) transport, cell envelope-cytoplasm (reversible) | 1-phosphatidyl-1D-myo-inositol 4-phosphate (1-18:0, 2-18:1) [cytoplasm] -> 1-phosphatidyl-1D-myo-inositol 4-phosphate (1-18:0, 2-18:1) [cell envelope] | several | - | - | -
1-phosphatidyl-1D-myo-inositol 4-phosphate (1-18:0, 2-18:1) transport, cell envelope-ER membrane | 1-phosphatidyl-1D-myo-inositol 4-phosphate (1-18:0, 2-18:1) [cell envelope] -> 1-phosphatidyl-1D-myo-inositol 4-phosphate (1-18:0, 2-18:1) [endoplasmic reticulum membrane] | several | - | - | -
1-phosphatidyl-1D-myo-inositol 4-phosphate (1-18:0, 2-18:1) transport, cell envelope-ER membrane (reversible) | 1-phosphatidyl-1D-myo-inositol 4-phosphate (1-18:0, 2-18:1) [endoplasmic reticulum membrane] -> 1-phosphatidyl-1D-myo-inositol 4-phosphate (1-18:0, 2-18:1) [cell envelope] | several | - | - | -
1-phosphatidyl-1D-myo-inositol 4-phosphate (1-18:1, 2-18:1) transport, cell envelope-cytoplasm | 1-phosphatidyl-1D-myo-inositol 4-phosphate (1-18:1, 2-18:1) [cell envelope] -> 1-phosphatidyl-1D-myo-inositol 4-phosphate (1-18:1, 2-18:1) [cytoplasm] | several | - | - | -
1-phosphatidyl-1D-myo-inositol 4-phosphate (1-18:1, 2-18:1) transport, cell envelope-cytoplasm (reversible) | 1-phosphatidyl-1D-myo-inositol 4-phosphate (1-18:1, 2-18:1) [cytoplasm] -> 1-phosphatidyl-1D-myo-inositol 4-phosphate (1-18:1, 2-18:1) [cell envelope] | several | - | - | -
1-phosphatidyl-1D-myo-inositol 4-phosphate (1-18:1, 2-18:1) transport, cell envelope-ER membrane | 1-phosphatidyl-1D-myo-inositol 4-phosphate (1-18:1, 2-18:1) [cell envelope] -> 1-phosphatidyl-1D-myo-inositol 4-phosphate (1-18:1, 2-18:1) [endoplasmic reticulum membrane] | several | - | - | -
1-phosphatidyl-1D-myo-inositol 4-phosphate (1-18:1, 2-18:1) transport, cell envelope-ER membrane (reversible) | 1-phosphatidyl-1D-myo-inositol 4-phosphate (1-18:1, 2-18:1) [endoplasmic reticulum membrane] -> 1-phosphatidyl-1D-myo-inositol 4-phosphate (1-18:1, 2-18:1) [cell envelope] | several | - | - | -
1-phosphatidyl-1D-myo-inositol 3,5-bisphosphate (1-16:0, 2-16:1) transport, vacuolar membrane-cytoplasm | 1-phosphatidyl-1D-myo-inositol 3,5-bisphosphate (1-16:0, 2-16:1) [vacuolar membrane] -> 1-phosphatidyl-1D-myo-inositol 3,5-bisphosphate (1-16:0, 2-16:1) [cytoplasm] | several | - | - | -
1-phosphatidyl-1D-myo-inositol 3,5-bisphosphate (1-16:0, 2-16:1) transport, vacuolar membrane-cytoplasm (reversible) | 1-phosphatidyl-1D-myo-inositol 3,5-bisphosphate (1-16:0, 2-16:1) [cytoplasm] -> 1-phosphatidyl-1D-myo-inositol 3,5-bisphosphate (1-16:0, 2-16:1) [vacuolar membrane] | several | - | - | -
1-phosphatidyl-1D-myo-inositol 3,5-bisphosphate (1-16:0, 2-16:1) transport, vacuolar membrane-cell envelope | 1-phosphatidyl-1D-myo-inositol 3,5-bisphosphate (1-16:0, 2-16:1) [vacuolar membrane] -> 1-phosphatidyl-1D-myo-inositol 3,5-bisphosphate (1-16:0, 2-16:1) [cell envelope] | several | - | - | -
1-phosphatidyl-1D-myo-inositol 3,5-bisphosphate (1-16:0, 2-16:1) transport, vacuolar membrane-cell envelope (reversible) | 1-phosphatidyl-1D-myo-inositol 3,5-bisphosphate (1-16:0, 2-16:1) [cell envelope] -> 1-phosphatidyl-1D-myo-inositol 3,5-bisphosphate (1-16:0, 2-16:1) [vacuolar membrane] | several | - | - | -
1-phosphatidyl-1D-myo-inositol 3,5-bisphosphate (1-16:1, 2-16:1) transport, vacuolar membrane-cytoplasm | 1-phosphatidyl-1D-myo-inositol 3,5-bisphosphate (1-16:1, 2-16:1) [vacuolar membrane] -> 1-phosphatidyl-1D-myo-inositol 3,5-bisphosphate (1-16:1, 2-16:1) [cytoplasm] | several | - | - | -
1-phosphatidyl-1D-myo-inositol 3,5-bisphosphate (1-16:1, 2-16:1) transport, vacuolar membrane-cytoplasm (reversible) | 1-phosphatidyl-1D-myo-inositol 3,5-bisphosphate (1-16:1, 2-16:1) [cytoplasm] -> 1-phosphatidyl-1D-myo-inositol 3,5-bisphosphate (1-16:1, 2-16:1) [vacuolar membrane] | several | - | - | -
1-phosphatidyl-1D-myo-inositol 3,5-bisphosphate (1-16:1, 2-16:1) transport, vacuolar membrane-cell envelope | 1-phosphatidyl-1D-myo-inositol 3,5-bisphosphate (1-16:1, 2-16:1) [vacuolar membrane] -> 1-phosphatidyl-1D-myo-inositol 3,5-bisphosphate (1-16:1, 2-16:1) [cell envelope] | several | - | - | -
1-phosphatidyl-1D-myo-inositol 3,5-bisphosphate (1-16:1, 2-16:1) transport, vacuolar membrane-cell envelope (reversible) | 1-phosphatidyl-1D-myo-inositol 3,5-bisphosphate (1-16:1, 2-16:1) [cell envelope] -> 1-phosphatidyl-1D-myo-inositol 3,5-bisphosphate (1-16:1, 2-16:1) [vacuolar membrane] | several | - | - | -
1-phosphatidyl-1D-myo-inositol 3,5-bisphosphate (1-18:0, 2-16:1) transport, vacuolar membrane-cytoplasm | 1-phosphatidyl-1D-myo-inositol 3,5-bisphosphate (1-18:0, 2-16:1) [vacuolar membrane] -> 1-phosphatidyl-1D-myo-inositol 3,5-bisphosphate (1-18:0, 2-16:1) [cytoplasm] | several | - | - | -
1-phosphatidyl-1D-myo-inositol 3,5-bisphosphate (1-18:0, 2-16:1) transport, vacuolar membrane-cytoplasm (reversible) | 1-phosphatidyl-1D-myo-inositol 3,5-bisphosphate (1-18:0, 2-16:1) [cytoplasm] -> 1-phosphatidyl-1D-myo-inositol 3,5-bisphosphate (1-18:0, 2-16:1) [vacuolar membrane] | several | - | - | -
1-phosphatidyl-1D-myo-inositol 3,5-bisphosphate (1-18:0, 2-16:1) transport, vacuolar membrane-cell envelope | 1-phosphatidyl-1D-myo-inositol 3,5-bisphosphate (1-18:0, 2-16:1) [vacuolar membrane] -> 1-phosphatidyl-1D-myo-inositol 3,5-bisphosphate (1-18:0, 2-16:1) [cell envelope] | several | - | - | -
1-phosphatidyl-1D-myo-inositol 3,5-bisphosphate (1-18:0, 2-16:1) transport, vacuolar membrane-cell envelope (reversible) | 1-phosphatidyl-1D-myo-inositol 3,5-bisphosphate (1-18:0, 2-16:1) [cell envelope] -> 1-phosphatidyl-1D-myo-inositol 3,5-bisphosphate (1-18:0, 2-16:1) [vacuolar membrane] | several | - | - | -
1-phosphatidyl-1D-myo-inositol 3,5-bisphosphate (1-18:1, 2-16:1) transport, vacuolar membrane-cytoplasm | 1-phosphatidyl-1D-myo-inositol 3,5-bisphosphate (1-18:1, 2-16:1) [vacuolar membrane] -> 1-phosphatidyl-1D-myo-inositol 3,5-bisphosphate (1-18:1, 2-16:1) [cytoplasm] | several | - | - | -
1-phosphatidyl-1D-myo-inositol 3,5-bisphosphate (1-18:1, 2-16:1) transport, vacuolar membrane-cytoplasm (reversible) | 1-phosphatidyl-1D-myo-inositol 3,5-bisphosphate (1-18:1, 2-16:1) [cytoplasm] -> 1-phosphatidyl-1D-myo-inositol 3,5-bisphosphate (1-18:1, 2-16:1) [vacuolar membrane] | several | - | - | -
1-phosphatidyl-1D-myo-inositol 3,5-bisphosphate (1-18:1, 2-16:1) transport, vacuolar membrane-cell envelope | 1-phosphatidyl-1D-myo-inositol 3,5-bisphosphate (1-18:1, 2-16:1) [vacuolar membrane] -> 1-phosphatidyl-1D-myo-inositol 3,5-bisphosphate (1-18:1, 2-16:1) [cell envelope] | several | - | - | -
1-phosphatidyl-1D-myo-inositol 3,5-bisphosphate (1-18:1, 2-16:1) transport, vacuolar membrane-cell envelope (reversible) | 1-phosphatidyl-1D-myo-inositol 3,5-bisphosphate (1-18:1, 2-16:1) [cell envelope] -> 1-phosphatidyl-1D-myo-inositol 3,5-bisphosphate (1-18:1, 2-16:1) [vacuolar membrane] | several | - | - | -
1-phosphatidyl-1D-myo-inositol 3,5-bisphosphate (1-16:0, 2-18:1) transport, vacuolar membrane-cytoplasm | 1-phosphatidyl-1D-myo-inositol 3,5-bisphosphate (1-16:0, 2-18:1) [vacuolar membrane] -> 1-phosphatidyl-1D-myo-inositol 3,5-bisphosphate (1-16:0, 2-18:1) [cytoplasm] | several | - | - | -
1-phosphatidyl-1D-myo-inositol 3,5-bisphosphate (1-16:0, 2-18:1) transport, vacuolar membrane-cytoplasm (reversible) | 1-phosphatidyl-1D-myo-inositol 3,5-bisphosphate (1-16:0, 2-18:1) [cytoplasm] -> 1-phosphatidyl-1D-myo-inositol 3,5-bisphosphate (1-16:0, 2-18:1) [vacuolar membrane] | several | - | - | -
1-phosphatidyl-1D-myo-inositol 3,5-bisphosphate (1-16:0, 2-18:1) transport, vacuolar membrane-cell envelope | 1-phosphatidyl-1D-myo-inositol 3,5-bisphosphate (1-16:0, 2-18:1) [vacuolar membrane] -> 1-phosphatidyl-1D-myo-inositol 3,5-bisphosphate (1-16:0, 2-18:1) [cell envelope] | several | - | - | -
1-phosphatidyl-1D-myo-inositol 3,5-bisphosphate (1-16:0, 2-18:1) transport, vacuolar membrane-cell envelope (reversible) | 1-phosphatidyl-1D-myo-inositol 3,5-bisphosphate (1-16:0, 2-18:1) [cell envelope] -> 1-phosphatidyl-1D-myo-inositol 3,5-bisphosphate (1-16:0, 2-18:1) [vacuolar membrane] | several | - | - | -
1-phosphatidyl-1D-myo-inositol 3,5-bisphosphate (1-16:1, 2-18:1) transport, vacuolar membrane-cytoplasm | 1-phosphatidyl-1D-myo-inositol 3,5-bisphosphate (1-16:1, 2-18:1) [vacuolar membrane] -> 1-phosphatidyl-1D-myo-inositol 3,5-bisphosphate (1-16:1, 2-18:1) [cytoplasm] | several | - | - | -
1-phosphatidyl-1D-myo-inositol 3,5-bisphosphate (1-16:1, 2-18:1) transport, vacuolar membrane-cytoplasm (reversible) | 1-phosphatidyl-1D-myo-inositol 3,5-bisphosphate (1-16:1, 2-18:1) [cytoplasm] -> 1-phosphatidyl-1D-myo-inositol 3,5-bisphosphate (1-16:1, 2-18:1) [vacuolar membrane] | several | - | - | -
1-phosphatidyl-1D-myo-inositol 3,5-bisphosphate (1-16:1, 2-18:1) transport, vacuolar membrane-cell envelope | 1-phosphatidyl-1D-myo-inositol 3,5-bisphosphate (1-16:1, 2-18:1) [vacuolar membrane] -> 1-phosphatidyl-1D-myo-inositol 3,5-bisphosphate (1-16:1, 2-18:1) [cell envelope] | several | - | - | -
1-phosphatidyl-1D-myo-inositol 3,5-bisphosphate (1-16:1, 2-18:1) transport, vacuolar membrane-cell envelope (reversible) | 1-phosphatidyl-1D-myo-inositol 3,5-bisphosphate (1-16:1, 2-18:1) [cell envelope] -> 1-phosphatidyl-1D-myo-inositol 3,5-bisphosphate (1-16:1, 2-18:1) [vacuolar membrane] | several | - | - | -
1-phosphatidyl-1D-myo-inositol 3,5-bisphosphate (1-18:0, 2-18:1) transport, vacuolar membrane-cytoplasm | 1-phosphatidyl-1D-myo-inositol 3,5-bisphosphate (1-18:0, 2-18:1) [vacuolar membrane] -> 1-phosphatidyl-1D-myo-inositol 3,5-bisphosphate (1-18:0, 2-18:1) [cytoplasm] | several | - | - | -
1-phosphatidyl-1D-myo-inositol 3,5-bisphosphate (1-18:0, 2-18:1) transport, vacuolar membrane-cytoplasm (reversible) | 1-phosphatidyl-1D-myo-inositol 3,5-bisphosphate (1-18:0, 2-18:1) [cytoplasm] -> 1-phosphatidyl-1D-myo-inositol 3,5-bisphosphate (1-18:0, 2-18:1) [vacuolar membrane] | several | - | - | -
1-phosphatidyl-1D-myo-inositol 3,5-bisphosphate (1-18:0, 2-18:1) transport, vacuolar membrane-cell envelope | 1-phosphatidyl-1D-myo-inositol 3,5-bisphosphate (1-18:0, 2-18:1) [vacuolar membrane] -> 1-phosphatidyl-1D-myo-inositol 3,5-bisphosphate (1-18:0, 2-18:1) [cell envelope] | several | - | - | -
1-phosphatidyl-1D-myo-inositol 3,5-bisphosphate (1-18:0, 2-18:1) transport, vacuolar membrane-cell envelope (reversible) | 1-phosphatidyl-1D-myo-inositol 3,5-bisphosphate (1-18:0, 2-18:1) [cell envelope] -> 1-phosphatidyl-1D-myo-inositol 3,5-bisphosphate (1-18:0, 2-18:1) [vacuolar membrane] | several | - | - | -
1-phosphatidyl-1D-myo-inositol 3,5-bisphosphate (1-18:1, 2-18:1) transport, vacuolar membrane-cytoplasm | 1-phosphatidyl-1D-myo-inositol 3,5-bisphosphate (1-18:1, 2-18:1) [vacuolar membrane] -> 1-phosphatidyl-1D-myo-inositol 3,5-bisphosphate (1-18:1, 2-18:1) [cytoplasm] | several | - | - | -
1-phosphatidyl-1D-myo-inositol 3,5-bisphosphate (1-18:1, 2-18:1) transport, vacuolar membrane-cytoplasm (reversible) | 1-phosphatidyl-1D-myo-inositol 3,5-bisphosphate (1-18:1, 2-18:1) [cytoplasm] -> 1-phosphatidyl-1D-myo-inositol 3,5-bisphosphate (1-18:1, 2-18:1) [vacuolar membrane] | several | - | - | -
1-phosphatidyl-1D-myo-inositol 3,5-bisphosphate (1-18:1, 2-18:1) transport, vacuolar membrane-cell envelope | 1-phosphatidyl-1D-myo-inositol 3,5-bisphosphate (1-18:1, 2-18:1) [vacuolar membrane] -> 1-phosphatidyl-1D-myo-inositol 3,5-bisphosphate (1-18:1, 2-18:1) [cell envelope] | several | - | - | -
1-phosphatidyl-1D-myo-inositol 3,5-bisphosphate (1-18:1, 2-18:1) transport, vacuolar membrane-cell envelope (reversible) | 1-phosphatidyl-1D-myo-inositol 3,5-bisphosphate (1-18:1, 2-18:1) [cell envelope] -> 1-phosphatidyl-1D-myo-inositol 3,5-bisphosphate (1-18:1, 2-18:1) [vacuolar membrane] | several | - | - | -
TAG (1-16:0, 2-16:1, 3-16:0) transport, ER membrane-lipid particle | triglyceride (1-16:0, 2-16:1, 3-16:0) [endoplasmic reticulum membrane] -> triglyceride (1-16:0, 2-16:1, 3-16:0) [lipid particle] | several | - | - | -
TAG (1-16:0, 2-16:1, 3-16:0) transport, ER membrane-lipid particle (reversible) | triglyceride (1-16:0, 2-16:1, 3-16:0) [lipid particle] -> triglyceride (1-16:0, 2-16:1, 3-16:0) [endoplasmic reticulum membrane] | several | - | - | -
TAG (1-16:0, 2-16:1, 3-16:1) transport, ER membrane-lipid particle | triglyceride (1-16:0, 2-16:1, 3-16:1) [endoplasmic reticulum membrane] -> triglyceride (1-16:0, 2-16:1, 3-16:1) [lipid particle] | several | - | - | -
TAG (1-16:0, 2-16:1, 3-16:1) transport, ER membrane-lipid particle (reversible) | triglyceride (1-16:0, 2-16:1, 3-16:1) [lipid particle] -> triglyceride (1-16:0, 2-16:1, 3-16:1) [endoplasmic reticulum membrane] | several | - | - | -
TAG (1-16:0, 2-16:1, 3-18:0) transport, ER membrane-lipid particle | triglyceride (1-16:0, 2-16:1, 3-18:0) [endoplasmic reticulum membrane] -> triglyceride (1-16:0, 2-16:1, 3-18:0) [lipid particle] | several | - | - | -
TAG (1-16:0, 2-16:1, 3-18:0) transport, ER membrane-lipid particle (reversible) | triglyceride (1-16:0, 2-16:1, 3-18:0) [lipid particle] -> triglyceride (1-16:0, 2-16:1, 3-18:0) [endoplasmic reticulum membrane] | several | - | - | -
TAG (1-16:0, 2-16:1, 3-18:1) transport, ER membrane-lipid particle | triglyceride (1-16:0, 2-16:1, 3-18:1) [endoplasmic reticulum membrane] -> triglyceride (1-16:0, 2-16:1, 3-18:1) [lipid particle] | several | - | - | -
TAG (1-16:0, 2-16:1, 3-18:1) transport, ER membrane-lipid particle (reversible) | triglyceride (1-16:0, 2-16:1, 3-18:1) [lipid particle] -> triglyceride (1-16:0, 2-16:1, 3-18:1) [endoplasmic reticulum membrane] | several | - | - | -
TAG (1-16:1, 2-16:1, 3-16:0) transport, ER membrane-lipid particle | triglyceride (1-16:1, 2-16:1, 3-16:0) [endoplasmic reticulum membrane] -> triglyceride (1-16:1, 2-16:1, 3-16:0) [lipid particle] | several | - | - | -
TAG (1-16:1, 2-16:1, 3-16:0) transport, ER membrane-lipid particle (reversible) | triglyceride (1-16:1, 2-16:1, 3-16:0) [lipid particle] -> triglyceride (1-16:1, 2-16:1, 3-16:0) [endoplasmic reticulum membrane] | several | - | - | -
TAG (1-16:1, 2-16:1, 3-16:1) transport, ER membrane-lipid particle | triglyceride (1-16:1, 2-16:1, 3-16:1) [endoplasmic reticulum membrane] -> triglyceride (1-16:1, 2-16:1, 3-16:1) [lipid particle] | several | - | - | -
TAG (1-16:1, 2-16:1, 3-16:1) transport, ER membrane-lipid particle (reversible) | triglyceride (1-16:1, 2-16:1, 3-16:1) [lipid particle] -> triglyceride (1-16:1, 2-16:1, 3-16:1) [endoplasmic reticulum membrane] | several | - | - | -
TAG (1-16:1, 2-16:1, 3-18:0) transport, ER membrane-lipid particle | triglyceride (1-16:1, 2-16:1, 3-18:0) [endoplasmic reticulum membrane] -> triglyceride (1-16:1, 2-16:1, 3-18:0) [lipid particle] | several | - | - | -
TAG (1-16:1, 2-16:1, 3-18:0) transport, ER membrane-lipid particle (reversible) | triglyceride (1-16:1, 2-16:1, 3-18:0) [lipid particle] -> triglyceride (1-16:1, 2-16:1, 3-18:0) [endoplasmic reticulum membrane] | several | - | - | -
TAG (1-16:1, 2-16:1, 3-18:1) transport, ER membrane-lipid particle | triglyceride (1-16:1, 2-16:1, 3-18:1) [endoplasmic reticulum membrane] -> triglyceride (1-16:1, 2-16:1, 3-18:1) [lipid particle] | several | - | - | -
TAG (1-16:1, 2-16:1, 3-18:1) transport, ER membrane-lipid particle (reversible) | triglyceride (1-16:1, 2-16:1, 3-18:1) [lipid particle] -> triglyceride (1-16:1, 2-16:1, 3-18:1) [endoplasmic reticulum membrane] | several | - | - | -
TAG (1-18:0, 2-16:1, 3-16:0) transport, ER membrane-lipid particle | triglyceride (1-18:0, 2-16:1, 3-16:0) [endoplasmic reticulum membrane] -> triglyceride (1-18:0, 2-16:1, 3-16:0) [lipid particle] | several | - | - | -
TAG (1-18:0, 2-16:1, 3-16:0) transport, ER membrane-lipid particle (reversible) | triglyceride (1-18:0, 2-16:1, 3-16:0) [lipid particle] -> triglyceride (1-18:0, 2-16:1, 3-16:0) [endoplasmic reticulum membrane] | several | - | - | -
TAG (1-18:0, 2-16:1, 3-16:1) transport, ER membrane-lipid particle | triglyceride (1-18:0, 2-16:1, 3-16:1) [endoplasmic reticulum membrane] -> triglyceride (1-18:0, 2-16:1, 3-16:1) [lipid particle] | several | - | - | -
TAG (1-18:0, 2-16:1, 3-16:1) transport, ER membrane-lipid particle (reversible) | triglyceride (1-18:0, 2-16:1, 3-16:1) [lipid particle] -> triglyceride (1-18:0, 2-16:1, 3-16:1) [endoplasmic reticulum membrane] | several | - | - | -
TAG (1-18:0, 2-16:1, 3-18:0) transport, ER membrane-lipid particle | triglyceride (1-18:0, 2-16:1, 3-18:0) [endoplasmic reticulum membrane] -> triglyceride (1-18:0, 2-16:1, 3-18:0) [lipid particle] | several | - | - | -
TAG (1-18:0, 2-16:1, 3-18:0) transport, ER membrane-lipid particle (reversible) | triglyceride (1-18:0, 2-16:1, 3-18:0) [lipid particle] -> triglyceride (1-18:0, 2-16:1, 3-18:0) [endoplasmic reticulum membrane] | several | - | - | -
TAG (1-18:0, 2-16:1, 3-18:1) transport, ER membrane-lipid particle | triglyceride (1-18:0, 2-16:1, 3-18:1) [endoplasmic reticulum membrane] -> triglyceride (1-18:0, 2-16:1, 3-18:1) [lipid particle] | several | - | - | -
TAG (1-18:0, 2-16:1, 3-18:1) transport, ER membrane-lipid particle (reversible) | triglyceride (1-18:0, 2-16:1, 3-18:1) [lipid particle] -> triglyceride (1-18:0, 2-16:1, 3-18:1) [endoplasmic reticulum membrane] | several | - | - | -
TAG (1-18:1, 2-16:1, 3-16:0) transport, ER membrane-lipid particle | triglyceride (1-18:1, 2-16:1, 3-16:0) [endoplasmic reticulum membrane] -> triglyceride (1-18:1, 2-16:1, 3-16:0) [lipid particle] | several | - | - | -
TAG (1-18:1, 2-16:1, 3-16:0) transport, ER membrane-lipid particle (reversible) | triglyceride (1-18:1, 2-16:1, 3-16:0) [lipid particle] -> triglyceride (1-18:1, 2-16:1, 3-16:0) [endoplasmic reticulum membrane] | several | - | - | -
TAG (1-18:1, 2-16:1, 3-16:1) transport, ER membrane-lipid particle | triglyceride (1-18:1, 2-16:1, 3-16:1) [endoplasmic reticulum membrane] -> triglyceride (1-18:1, 2-16:1, 3-16:1) [lipid particle] | several | - | - | -
TAG (1-18:1, 2-16:1, 3-16:1) transport, ER membrane-lipid particle (reversible) | triglyceride (1-18:1, 2-16:1, 3-16:1) [lipid particle] -> triglyceride (1-18:1, 2-16:1, 3-16:1) [endoplasmic reticulum membrane] | several | - | - | -
TAG (1-18:1, 2-16:1, 3-18:0) transport, ER membrane-lipid particle | triglyceride (1-18:1, 2-16:1, 3-18:0) [endoplasmic reticulum membrane] -> triglyceride (1-18:1, 2-16:1, 3-18:0) [lipid particle] | several | - | - | -
TAG (1-18:1, 2-16:1, 3-18:0) transport, ER membrane-lipid particle (reversible) | triglyceride (1-18:1, 2-16:1, 3-18:0) [lipid particle] -> triglyceride (1-18:1, 2-16:1, 3-18:0) [endoplasmic reticulum membrane] | several | - | - | -
TAG (1-18:1, 2-16:1, 3-18:1) transport, ER membrane-lipid particle | triglyceride (1-18:1, 2-16:1, 3-18:1) [endoplasmic reticulum membrane] -> triglyceride (1-18:1, 2-16:1, 3-18:1) [lipid particle] | several | - | - | -
TAG (1-18:1, 2-16:1, 3-18:1) transport, ER membrane-lipid particle (reversible) | triglyceride (1-18:1, 2-16:1, 3-18:1) [lipid particle] -> triglyceride (1-18:1, 2-16:1, 3-18:1) [endoplasmic reticulum membrane] | several | - | - | -
TAG (1-16:0, 2-18:1, 3-16:0) transport, ER membrane-lipid particle | triglyceride (1-16:0, 2-18:1, 3-16:0) [endoplasmic reticulum membrane] -> triglyceride (1-16:0, 2-18:1, 3-16:0) [lipid particle] | several | - | - | -
TAG (1-16:0, 2-18:1, 3-16:0) transport, ER membrane-lipid particle (reversible) | triglyceride (1-16:0, 2-18:1, 3-16:0) [lipid particle] -> triglyceride (1-16:0, 2-18:1, 3-16:0) [endoplasmic reticulum membrane] | several | - | - | -
TAG (1-16:0, 2-18:1, 3-16:1) transport, ER membrane-lipid particle | triglyceride (1-16:0, 2-18:1, 3-16:1) [endoplasmic reticulum membrane] -> triglyceride (1-16:0, 2-18:1, 3-16:1) [lipid particle] | several | - | - | -
TAG (1-16:0, 2-18:1, 3-16:1) transport, ER membrane-lipid particle (reversible) | triglyceride (1-16:0, 2-18:1, 3-16:1) [lipid particle] -> triglyceride (1-16:0, 2-18:1, 3-16:1) [endoplasmic reticulum membrane] | several | - | - | -
TAG (1-16:0, 2-18:1, 3-18:0) transport, ER membrane-lipid particle | triglyceride (1-16:0, 2-18:1, 3-18:0) [endoplasmic reticulum membrane] -> triglyceride (1-16:0, 2-18:1, 3-18:0) [lipid particle] | several | - | - | -
TAG (1-16:0, 2-18:1, 3-18:0) transport, ER membrane-lipid particle (reversible) | triglyceride (1-16:0, 2-18:1, 3-18:0) [lipid particle] -> triglyceride (1-16:0, 2-18:1, 3-18:0) [endoplasmic reticulum membrane] | several | - | - | -
TAG (1-16:0, 2-18:1, 3-18:1) transport, ER membrane-lipid particle | triglyceride (1-16:0, 2-18:1, 3-18:1) [endoplasmic reticulum membrane] -> triglyceride (1-16:0, 2-18:1, 3-18:1) [lipid particle] | several | - | - | -
TAG (1-16:0, 2-18:1, 3-18:1) transport, ER membrane-lipid particle (reversible) | triglyceride (1-16:0, 2-18:1, 3-18:1) [lipid particle] -> triglyceride (1-16:0, 2-18:1, 3-18:1) [endoplasmic reticulum membrane] | several | - | - | -
TAG (1-16:1, 2-18:1, 3-16:0) transport, ER membrane-lipid particle | triglyceride (1-16:1, 2-18:1, 3-16:0) [endoplasmic reticulum membrane] -> triglyceride (1-16:1, 2-18:1, 3-16:0) [lipid particle] | several | - | - | -
TAG (1-16:1, 2-18:1, 3-16:0) transport, ER membrane-lipid particle (reversible) | triglyceride (1-16:1, 2-18:1, 3-16:0) [lipid particle] -> triglyceride (1-16:1, 2-18:1, 3-16:0) [endoplasmic reticulum membrane] | several | - | - | -
TAG (1-16:1, 2-18:1, 3-16:1) transport, ER membrane-lipid particle | triglyceride (1-16:1, 2-18:1, 3-16:1) [endoplasmic reticulum membrane] -> triglyceride (1-16:1, 2-18:1, 3-16:1) [lipid particle] | several | - | - | -
TAG (1-16:1, 2-18:1, 3-16:1) transport, ER membrane-lipid particle (reversible) | triglyceride (1-16:1, 2-18:1, 3-16:1) [lipid particle] -> triglyceride (1-16:1, 2-18:1, 3-16:1) [endoplasmic reticulum membrane] | several | - | - | -
TAG (1-16:1, 2-18:1, 3-18:0) transport, ER membrane-lipid particle | triglyceride (1-16:1, 2-18:1, 3-18:0) [endoplasmic reticulum membrane] -> triglyceride (1-16:1, 2-18:1, 3-18:0) [lipid particle] | several | - | - | -
TAG (1-16:1, 2-18:1, 3-18:0) transport, ER membrane-lipid particle (reversible) | triglyceride (1-16:1, 2-18:1, 3-18:0) [lipid particle] -> triglyceride (1-16:1, 2-18:1, 3-18:0) [endoplasmic reticulum membrane] | several | - | - | -
TAG (1-16:1, 2-18:1, 3-18:1) transport, ER membrane-lipid particle | triglyceride (1-16:1, 2-18:1, 3-18:1) [endoplasmic reticulum membrane] -> triglyceride (1-16:1, 2-18:1, 3-18:1) [lipid particle] | several | - | - | -
TAG (1-16:1, 2-18:1, 3-18:1) transport, ER membrane-lipid particle (reversible) | triglyceride (1-16:1, 2-18:1, 3-18:1) [lipid particle] -> triglyceride (1-16:1, 2-18:1, 3-18:1) [endoplasmic reticulum membrane] | several | - | - | -
TAG (1-18:0, 2-18:1, 3-16:0) transport, ER membrane-lipid particle | triglyceride (1-18:0, 2-18:1, 3-16:0) [endoplasmic reticulum membrane] -> triglyceride (1-18:0, 2-18:1, 3-16:0) [lipid particle] | several | - | - | -
TAG (1-18:0, 2-18:1, 3-16:0) transport, ER membrane-lipid particle (reversible) | triglyceride (1-18:0, 2-18:1, 3-16:0) [lipid particle] -> triglyceride (1-18:0, 2-18:1, 3-16:0) [endoplasmic reticulum membrane] | several | - | - | -
TAG (1-18:0, 2-18:1, 3-16:1) transport, ER membrane-lipid particle | triglyceride (1-18:0, 2-18:1, 3-16:1) [endoplasmic reticulum membrane] -> triglyceride (1-18:0, 2-18:1, 3-16:1) [lipid particle] | several | - | - | -
TAG (1-18:0, 2-18:1, 3-16:1) transport, ER membrane-lipid particle (reversible) | triglyceride (1-18:0, 2-18:1, 3-16:1) [lipid particle] -> triglyceride (1-18:0, 2-18:1, 3-16:1) [endoplasmic reticulum membrane] | several | - | - | -
TAG (1-18:0, 2-18:1, 3-18:0) transport, ER membrane-lipid particle | triglyceride (1-18:0, 2-18:1, 3-18:0) [endoplasmic reticulum membrane] -> triglyceride (1-18:0, 2-18:1, 3-18:0) [lipid particle] | several | - | - | -
TAG (1-18:0, 2-18:1, 3-18:0) transport, ER membrane-lipid particle (reversible) | triglyceride (1-18:0, 2-18:1, 3-18:0) [lipid particle] -> triglyceride (1-18:0, 2-18:1, 3-18:0) [endoplasmic reticulum membrane] | several | - | - | -
TAG (1-18:0, 2-18:1, 3-18:1) transport, ER membrane-lipid particle | triglyceride (1-18:0, 2-18:1, 3-18:1) [endoplasmic reticulum membrane] -> triglyceride (1-18:0, 2-18:1, 3-18:1) [lipid particle] | several | - | - | -
TAG (1-18:0, 2-18:1, 3-18:1) transport, ER membrane-lipid particle (reversible) | triglyceride (1-18:0, 2-18:1, 3-18:1) [lipid particle] -> triglyceride (1-18:0, 2-18:1, 3-18:1) [endoplasmic reticulum membrane] | several | - | - | -
TAG (1-18:1, 2-18:1, 3-16:0) transport, ER membrane-lipid particle | triglyceride (1-18:1, 2-18:1, 3-16:0) [endoplasmic reticulum membrane] -> triglyceride (1-18:1, 2-18:1, 3-16:0) [lipid particle] | several | - | - | -
TAG (1-18:1, 2-18:1, 3-16:0) transport, ER membrane-lipid particle (reversible) | triglyceride (1-18:1, 2-18:1, 3-16:0) [lipid particle] -> triglyceride (1-18:1, 2-18:1, 3-16:0) [endoplasmic reticulum membrane] | several | - | - | -
TAG (1-18:1, 2-18:1, 3-16:1) transport, ER membrane-lipid particle | triglyceride (1-18:1, 2-18:1, 3-16:1) [endoplasmic reticulum membrane] -> triglyceride (1-18:1, 2-18:1, 3-16:1) [lipid particle] | several | - | - | -
TAG (1-18:1, 2-18:1, 3-16:1) transport, ER membrane-lipid particle (reversible) | triglyceride (1-18:1, 2-18:1, 3-16:1) [lipid particle] -> triglyceride (1-18:1, 2-18:1, 3-16:1) [endoplasmic reticulum membrane] | several | - | - | -
TAG (1-18:1, 2-18:1, 3-18:0) transport, ER membrane-lipid particle | triglyceride (1-18:1, 2-18:1, 3-18:0) [endoplasmic reticulum membrane] -> triglyceride (1-18:1, 2-18:1, 3-18:0) [lipid particle] | several | - | - | -
TAG (1-18:1, 2-18:1, 3-18:0) transport, ER membrane-lipid particle (reversible) | triglyceride (1-18:1, 2-18:1, 3-18:0) [lipid particle] -> triglyceride (1-18:1, 2-18:1, 3-18:0) [endoplasmic reticulum membrane] | several | - | - | -